Organism: Hymenobacter taeanensis. Proteins placed by automatic annotation (unreviewed entries).

Sub-pathway: AMP from ADP
Step 1 of 1: adenylate kinase (EC 2.7.4.3). Genes: adk (HMJ29_11725, A0A6M6BHW7)
  AMP + ATP = 2 ADP [RHEA:12973]

Pathway: AMP biosynthesis via salvage pathway (purine metabolism) in Hymenobacter taeanensis.
